Organism: Amnibacterium flavum. Proteins placed by automatic annotation (unreviewed entries).

Member: 3-hydroxyacyl-CoA dehydrogenase (EC 1.1.1.35). Genes: DDQ50_11275 (A0A2V1HP27)
  a (3S)-3-hydroxyacyl-CoA + NAD(+) = a 3-oxoacyl-CoA + NADH + H(+) [RHEA:22432]

Pathway: fatty acid beta-oxidation (lipid metabolism) in Amnibacterium flavum.
